MapMan bin: Cell cycle organisation > mitosis and meiosis > sister chromatid separation > cohesin regulator complex
Species: Glycine max
Database: MapMan bin assignment (PLAZA 5.0)
Identifier: 13.3.4.1
Parent bin: Cell cycle organisation > mitosis and meiosis > sister chromatid separation
Child terms with annotated genes: Cell cycle organisation > mitosis and meiosis > sister chromatid separation > cohesin regulator complex > component SMC1/TTN8 (2); Cell cycle organisation > mitosis and meiosis > sister chromatid separation > cohesin regulator complex > component SMC3/TTN7 (2); Cell cycle organisation > mitosis and meiosis > sister chromatid separation > cohesin regulator complex > mitotic-specific Kleisin-type component SCC1 (4); Cell cycle organisation > mitosis and meiosis > sister chromatid separation > cohesin regulator complex > meiotic-specific Kleisin-type component SYN1 (2); Cell cycle organisation > mitosis and meiosis > sister chromatid separation > cohesin regulator complex > component SCC3 (1)

Cell cycle organisation > mitosis and meiosis > sister chromatid separation > cohesin regulator complex > component SMC1/TTN8 (2):
- LOC100791953 (structural maintenance of chromosomes protein 1)
- Glyma.13G123700

Cell cycle organisation > mitosis and meiosis > sister chromatid separation > cohesin regulator complex > component SMC3/TTN7 (2):
LOC100810448 LOC100779503

Cell cycle organisation > mitosis and meiosis > sister chromatid separation > cohesin regulator complex > mitotic-specific Kleisin-type component SCC1 (4):
LOC102661287, LOC100809967, LOC100775734, LOC100803412

Cell cycle organisation > mitosis and meiosis > sister chromatid separation > cohesin regulator complex > meiotic-specific Kleisin-type component SYN1 (2):
LOC100791405, LOC100815989

Cell cycle organisation > mitosis and meiosis > sister chromatid separation > cohesin regulator complex > component SCC3 (1):
LOC100810550
